Pathway: Pyrimidine metabolism - Streptococcus toyakuensis
KEGG pathway stoy00240
Organism: Streptococcus toyakuensis (Prokaryotes > Bacteria > Bacilli > Streptococcus)
The steps and any description are KEGG's general ones. This genome's genes are matched to them by orthology.
Class: Metabolism > Nucleotide metabolism

[Pyrimidine deoxyribonucleotide biosynthesis, UDP => dTTP (module M00938, complete in this genome)]
Step 1: UDP => dUDP. dUDP + Thioredoxin disulfide + H2O <=> Thioredoxin + UDP (R02018, EC 1.17.4.1). Catalysed by ribonucleoside-diphosphate reductase alpha chain: nrdE.1 (STYK_04920), nrdE (STYK_09520); ribonucleoside-diphosphate reductase beta chain: nrdF.1 (STYK_04900), nrdF (STYK_09510).
Step 2: dUDP <=> dUTP. ATP + dUDP <=> ADP + dUTP (R02331, EC 2.7.4.6). Catalysed by nucleoside-diphosphate kinase: ndk (STYK_17260).
Step 3: dUTP => dUMP. dUTP + H2O <=> dUMP + Diphosphate (R02100, EC 3.6.1.23). Catalysed by dUTP diphosphatase: dut (STYK_00180).
Step 4: dUMP => dTMP. dUMP + 5,10-Methylenetetrahydrofolate <=> Dihydrofolate + dTMP (R02101, EC 2.1.1.45). Catalysed by thymidylate synthase: thyA (STYK_14170).
Step 5: dTMP => dTDP. ATP + dTMP <=> ADP + dTDP (R02094, EC 2.7.4.9). Catalysed by dTMP kinase: tmk (STYK_08500).
Step 6: dTDP <=> dTTP. ATP + dTDP <=> ADP + dTTP (R02093, EC 2.7.4.6). Catalysed by nucleoside-diphosphate kinase: ndk.

[Pyrimidine ribonucleotide biosynthesis, UMP => UDP/UTP,CDP/CTP (module M00052, complete in this genome)]
Step 1: UMP <=> UDP. ATP + UMP <=> ADP + UDP (R00158, EC 2.7.4.22). Catalysed by uridylate kinase: pyrH (STYK_08550).
Step 2: UDP <=> UTP. ATP + UDP <=> ADP + UTP (R00156, EC 2.7.4.6). Catalysed by nucleoside-diphosphate kinase: ndk.
Step 3: UTP => CTP. ATP + UTP + Ammonia <=> ADP + Orthophosphate + CTP (R00571, EC 6.3.4.2). Catalysed by CTP synthase: pyrG (STYK_03780). Alternatively: ATP + UTP + L-Glutamine + H2O <=> ADP + Orthophosphate + CTP + L-Glutamate (R00573, EC 6.3.4.2). Catalysed by CTP synthase: pyrG.
Step 4: CTP <=> CDP. ATP + CDP <=> ADP + CTP (R00570, EC 2.7.4.6). Catalysed by nucleoside-diphosphate kinase: ndk.

[Deoxyribonucleotide biosynthesis, ADP/GDP/CDP/UDP => dATP/dGTP/dCTP/dUTP (module M00053, complete in this genome)]
Step 1: ADP => dADP. dADP + Thioredoxin disulfide + H2O <=> Thioredoxin + ADP (R02017, EC 1.17.4.1). Catalysed by ribonucleoside-diphosphate reductase alpha chain: nrdE.1, nrdE; ribonucleoside-diphosphate reductase beta chain: nrdF.1, nrdF.
Step 2: dADP => dATP. ATP + dADP <=> ADP + dATP (R01137, EC 2.7.4.6). Catalysed by nucleoside-diphosphate kinase: ndk.
Step 3: New starting compound: GDP => dGDP. dGDP + Thioredoxin disulfide + H2O <=> GDP + Thioredoxin (R02019, EC 1.17.4.1). Catalysed by ribonucleoside-diphosphate reductase alpha chain: nrdE.1, nrdE; ribonucleoside-diphosphate reductase beta chain: nrdF.1, nrdF.
Step 4: dGDP => dGTP. ATP + dGDP <=> ADP + dGTP (R01857, EC 2.7.4.6). Catalysed by nucleoside-diphosphate kinase: ndk.
Step 5: New starting compound: CDP => dCDP. dCDP + Thioredoxin disulfide + H2O <=> Thioredoxin + CDP (R02024, EC 1.17.4.1). Catalysed by ribonucleoside-diphosphate reductase alpha chain: nrdE.1, nrdE; ribonucleoside-diphosphate reductase beta chain: nrdF.1, nrdF.
Step 6: dCDP <=> dCTP. ATP + dCDP <=> ADP + dCTP (R02326, EC 2.7.4.6). Catalysed by nucleoside-diphosphate kinase: ndk.
Step 7: New starting compound: UDP => dUDP. Reaction R02018 (nrdE.1, nrdE, nrdF.1, nrdF), as in step 1 of module M00938.
Step 8: dUDP <=> dUTP. Reaction R02331 (ndk), as in step 2 of module M00938.

[De novo pyrimidine biosynthesis, glutamine (+ PRPP) => UMP (module M00051, partly present)]
Step 1: L-Glutamine => Carbamoyl phosphate. 2 ATP + L-Glutamine + HCO3- + H2O <=> 2 ADP + Orthophosphate + L-Glutamate + Carbamoyl phosphate (R00575, EC 6.3.5.5). Catalysed by carbamoyl-phosphate synthase large subunit: carB (STYK_12400); carbamoyl-phosphate synthase small subunit: carA (STYK_12410).
Step 2: Carbamoyl phosphate => N-Carbamoyl-L-aspartate. Carbamoyl phosphate + L-Aspartate <=> Orthophosphate + N-Carbamoyl-L-aspartate (R01397, EC 2.1.3.2). Catalysed by aspartate carbamoyltransferase catalytic subunit: pyrB (STYK_12420).
Step 3: N-Carbamoyl-L-aspartate <=> (S)-Dihydroorotate. (S)-Dihydroorotate + H2O <=> N-Carbamoyl-L-aspartate (R01993, EC 3.5.2.3). Catalysed by dihydroorotase: pyrC (STYK_09660).
Step 4: (S)-Dihydroorotate <=> Orotate. (S)-Dihydroorotate + Fumarate <=> Orotate + Succinate (R01867, EC 1.3.98.1). Catalysed by dihydroorotate dehydrogenase (fumarate): pyrD2 (STYK_07230). Alternatively: (S)-Dihydroorotate + NAD+ <=> Orotate + H+ + NADH (R01869, EC 1.3.1.14). Catalysed by dihydroorotate dehydrogenase electron transfer subunit: pyrDII (STYK_08720); dihydroorotate dehydrogenase (NAD+) catalytic subunit: pyrD1 (STYK_08730).
Step 5: Orotate + 5-Phospho-alpha-D-ribose 1-diphosphate <=> Orotidine 5'-phosphate. Orotidine 5'-phosphate + Diphosphate <=> Orotate + 5-Phospho-alpha-D-ribose 1-diphosphate (R01870, EC 2.4.2.10). Catalysed by orotate phosphoribosyltransferase: pyrE (STYK_14000).
Step 6: Orotidine 5'-phosphate => UMP. Orotidine 5'-phosphate <=> UMP + CO2 (R00965, EC 4.1.1.23). Catalysed by orotidine-5'-phosphate decarboxylase: pyrF (STYK_14010).

[Further reactions]
* 3-Oxopropanoate => 3-Hydroxypropanoate. 3-Hydroxypropanoate + NADP+ <=> 3-Oxopropanoate + NADPH + H+ (R09289, EC 1.1.1.-). Catalysed by 3-hydroxy acid dehydrogenase / malonic semialdehyde reductase: STYK_03830.
* Uracil => UMP. UMP + Diphosphate <=> Uracil + 5-Phospho-alpha-D-ribose 1-diphosphate (R00966, EC 2.4.2.9). Catalysed by uracil phosphoribosyltransferase: upp (STYK_13670); pyrimidine operon attenuation protein / uracil phosphoribosyltransferase: pyrR (STYK_12430).
* UMP => Uridine. UMP + H2O <=> Uridine + Orthophosphate (R00963, EC 3.1.3.-). Catalysed by pyrimidine 5'-nucleotidase: STYK_09630.
* Uridine => UMP. ATP + Uridine <=> ADP + UMP (R00964, EC 2.7.1.48). Catalysed by uridine kinase: udK (STYK_09200).
* Uridine => UMP. UTP + Uridine <=> UDP + UMP (R00967). Catalysed by uridine kinase: udK.
* Uridine => UMP. GTP + Uridine <=> GDP + UMP (R00968, EC 2.7.1.48). Catalysed by uridine kinase: udK.
* Uridine => UMP. ITP + Uridine <=> IDP + UMP (R00970). Catalysed by uridine kinase: udK.
* Uridine <=> Uracil. Uridine + Orthophosphate <=> Uracil + alpha-D-Ribose 1-phosphate (R01876, EC 2.4.2.2). Catalysed by pyrimidine-nucleoside phosphorylase: deoA (STYK_08030).
* Uridine => UMP. dGTP + Uridine <=> dGDP + UMP (R01880). Catalysed by uridine kinase: udK.
* Uridine => UMP. dTTP + Uridine <=> dTDP + UMP (R02097). Catalysed by uridine kinase: udK.
* Uridine => UMP. dCTP + Uridine <=> dCDP + UMP (R02327). Catalysed by uridine kinase: udK.
* Uridine => UMP. dUTP + Uridine <=> dUDP + UMP (R02332). Catalysed by uridine kinase: udK.
* dUMP => dUDP. ATP + dUMP <=> ADP + dUDP (R02098, EC 2.7.4.9). Catalysed by dTMP kinase: tmk.
* dUMP => Deoxyuridine. dUMP + H2O <=> Deoxyuridine + Orthophosphate (R02102, EC 3.1.3.-). Catalysed by pyrimidine 5'-nucleotidase: STYK_09630.
* Deoxyuridine => dUMP. ATP + Deoxyuridine <=> ADP + dUMP (R02099, EC 2.7.1.21). Catalysed by thymidine kinase: tdk (STYK_10430).
* Deoxyuridine <=> Uracil. Deoxyuridine + Orthophosphate <=> Uracil + 2-Deoxy-D-ribose 1-phosphate (R02484, EC 2.4.2.2). Catalysed by pyrimidine-nucleoside phosphorylase: deoA.
* dTMP => Thymidine. dTMP + H2O <=> Thymidine + Orthophosphate (R01569, EC 3.1.3.-). Catalysed by pyrimidine 5'-nucleotidase: STYK_09630.
* Thymidine => dTMP. ATP + Thymidine <=> ADP + dTMP (R01567, EC 2.7.1.21). Catalysed by thymidine kinase: tdk.
* Thymidine <=> Thymine + 2-Deoxy-D-ribose 1-phosphate. Thymidine + Orthophosphate <=> Thymine + 2-Deoxy-D-ribose 1-phosphate (R01570, EC 2.4.2.2). Catalysed by pyrimidine-nucleoside phosphorylase: deoA.
* UTP => dUTP. UTP + Formate <=> dUTP + CO2 + H2O (R11635, EC 1.1.98.6). Catalysed by ribonucleoside-triphosphate reductase (formate): nrdD (STYK_18220).
* Cytosine <=> Cytidine. Cytidine + Orthophosphate <=> Cytosine + alpha-D-Ribose 1-phosphate (R02296, EC 2.4.2.2). Catalysed by pyrimidine-nucleoside phosphorylase: deoA.
* Cytidine => CMP. ATP + Cytidine <=> ADP + CMP (R00513, EC 2.7.1.48). Catalysed by uridine kinase: udK.
* CMP => Cytidine. CMP + H2O <=> Cytidine + Orthophosphate (R00511, EC 3.1.3.-). Catalysed by pyrimidine 5'-nucleotidase: STYK_09630.
* Cytidine => CMP. UTP + Cytidine <=> UDP + CMP (R00516). Catalysed by uridine kinase: udK.
* CMP <=> CDP. ATP + CMP <=> ADP + CDP (R00512, EC 2.7.4.25). Catalysed by CMP/dCMP kinase: cmk (STYK_06100).
* dCMP => dUMP. dCMP + H2O <=> dUMP + Ammonia (R01663, EC 3.5.4.12). Catalysed by dCMP deaminase: comEB (STYK_13680).
* dCMP => Deoxycytidine. dCMP + H2O <=> Deoxycytidine + Orthophosphate (R01664, EC 3.1.3.-). Catalysed by pyrimidine 5'-nucleotidase: STYK_09630.
* dCMP <=> dCDP. ATP + dCMP <=> ADP + dCDP (R01665, EC 2.7.4.25). Catalysed by CMP/dCMP kinase: cmk.
* 2'-Deoxy-5-hydroxymethylcytidine-5'-diphosphate => 2'-Deoxy-5-hydroxymethylcytidine-5'-triphosphate. 2'-Deoxy-5-hydroxymethylcytidine-5'-diphosphate + ATP <=> 2'-Deoxy-5-hydroxymethylcytidine-5'-triphosphate + ADP (R00139, EC 2.7.4.6). Catalysed by nucleoside-diphosphate kinase: ndk.
* Deoxycytidine => Deoxyuridine. Deoxycytidine + H2O <=> Deoxyuridine + Ammonia (R02485, EC 3.5.4.5). Catalysed by cytidine deaminase: cdd (STYK_08050).
* Cytidine => CMP. GTP + Cytidine <=> GDP + CMP (R00517, EC 2.7.1.48). Catalysed by uridine kinase: udK.
* Cytidine => CMP. dATP + Cytidine <=> dADP + CMP (R01548). Catalysed by uridine kinase: udK.
* Cytidine => Uridine. Cytidine + H2O <=> Uridine + Ammonia (R01878, EC 3.5.4.5). Catalysed by cytidine deaminase: cdd.
* Cytidine => CMP. dGTP + Cytidine <=> dGDP + CMP (R02091). Catalysed by uridine kinase: udK.
* Cytidine => CMP. dCTP + Cytidine <=> dCDP + CMP (R02371). Catalysed by uridine kinase: udK.
* Cytidine => CMP. dUTP + Cytidine <=> dUDP + CMP (R02372). Catalysed by uridine kinase: udK.
* CTP => dCTP. CTP + Formate <=> dCTP + CO2 + H2O (R11636, EC 1.1.98.6). Catalysed by ribonucleoside-triphosphate reductase (formate): nrdD.

[Modules complete in this genome]
* Pyrimidine ribonucleotide biosynthesis, UMP => UDP/UTP,CDP/CTP (M00052)
* Deoxyribonucleotide biosynthesis, ADP/GDP/CDP/UDP => dATP/dGTP/dCTP/dUTP (M00053)
* Pyrimidine deoxyribonucleotide biosynthesis, UDP => dTTP (M00938)
